Organism: Nocardioides caeni. Proteins placed by automatic annotation (unreviewed entries).

Member. Genes: E9934_10385 (A0A4S8NBV2)
  1,2-di-(9Z-octadecenoyl)-sn-glycero-3-cytidine-5'-diphosphate + 1D-myo-inositol 3-phosphate = 1,2-di-(9Z-octadecenoyl)-sn-glycero-3-phospho-(1D-myo-inositol-3-phosphate) + CMP + H(+) [RHEA:61216]
  a CDP-1,2-diacyl-sn-glycerol + 1D-myo-inositol 3-phosphate = a 1,2-diacyl-sn-glycero-3-phospho-(1D-myo-inositol-3-phosphate) + CMP + H(+) [RHEA:60504]

Pathway: phosphatidylinositol phosphate biosynthesis (phospholipid metabolism) in Nocardioides caeni.
